Organism: Acinetobacter boissieri. Proteins placed by automatic annotation (unreviewed entries).

Sub-pathway: L-cysteine from L-serine
Step 1 of 2: serine O-acetyltransferase (EC 2.3.1.30). Genes: SAMN05421733_10983 (A0A1G6IYQ8)
  L-serine + acetyl-CoA = O-acetyl-L-serine + CoA [RHEA:24560]
Step 2 of 2: cysteine synthase (EC 2.5.1.47). Genes: SAMN05421733_1061 (A0A1G6HIM8), SAMN05421733_11333 (A0A1G6JYY8)
  O-acetyl-L-serine + hydrogen sulfide = L-cysteine + acetate [RHEA:14829]

Pathway: L-cysteine biosynthesis (amino-acid biosynthesis) in Acinetobacter boissieri.
